Phenylacetate degradation in Streptomyces asoensis

Class: Aromatic compound metabolism. Proteins placed by automatic annotation (unreviewed entries).

Member: phenylacetate--CoA ligase (EC 6.2.1.30). Genes: paaF (G9272_04535, A0A6M4WG71)
  2-phenylacetate + ATP + CoA = phenylacetyl-CoA + AMP + diphosphate [RHEA:20956]
